A KEGG organism pathway
Organism: Rana temporaria (common frog) (Eukaryotes > Animals > Amphibians > Anura)
Genes are placed on KEGG's reference pathway by orthology. The organism may not use every step.

[Genes]
* CDK7 (120929228): cyclin-dependent kinase 7 isoform X1 [K02202; EC 2.7.11.22, 2.7.11.23]
* TBPL2 (120920651): transcription initiation factor TFIID TATA-box-binding protein [K03120]
* TBPL1 (120937333): transcription initiation factor TFIID TATA-box-binding protein [K03120]
* TBP (120937652): transcription initiation factor TFIID TATA-box-binding protein [K03120]
* GTF2I (120926593): general transcription factor II-I isoform X1 [K03121]
* GTF2A1 (120920214): transcription initiation factor TFIIA large subunit [K03122]
* GTF2A1L (120937993): transcription initiation factor TFIIA large subunit [K03122]
* GTF2A2 (120931416): transcription initiation factor TFIIA small subunit [K03123]
* GTF2B (120945714): transcription initiation factor TFIIB [K03124]
* TAF1 (120921937): transcription initiation factor TFIID subunit 1 [K03125; EC 2.3.1.48, 2.7.11.1]
* TAF12 (120927357): transcription initiation factor TFIID subunit 12 isoform X1 [K03126]
* 120927688: transcription initiation factor TFIID subunit 13 [K03127]
* TAF13 (120928723): transcription initiation factor TFIID subunit 13 [K03127]
* TAF2 (120941486): transcription initiation factor TFIID subunit 2 isoform X1 [K03128]
* TAF4 (120919350): transcription initiation factor TFIID subunit 4 isoform X1 [K03129]
* TAF4B (120940937): transcription initiation factor TFIID subunit 4B isoform X1 [K03129]
* TAF5L (120937436): TAF5-like RNA polymerase II p300\/CBP-associated factor-associated factor 65 kDa subunit 5L [K03130]
* TAF5 (120946981): transcription initiation factor TFIID subunit 5 [K03130]
* TAF6L (120917579): TAF6-like RNA polymerase II p300\/CBP-associated factor-associated factor 65 kDa subunit 6L isoform X1 [K03131]
* TAF6 (120933492): transcription initiation factor TFIID subunit 6 isoform X1 [K03131]
* TAF7 (120913057): transcription initiation factor TFIID subunit 7 isoform X1 [K03132]
* TAF10 (120921554): transcription initiation factor TFIID subunit 10 [K03134]
* TAF11 (120927239): transcription initiation factor TFIID subunit 11 [K03135]
* 120921979: transcription initiation factor TFIIE subunit alpha [K03136]
* GTF2E1 (120928095): transcription initiation factor TFIIE subunit alpha [K03136]
* GTF2E2 (120914073): transcription initiation factor TFIIE subunit beta [K03137]
* GTF2F1 (120933385): transcription initiation factor TFIIF subunit alpha [K03138]
* GTF2F2 (120929632): transcription initiation factor TFIIF subunit beta [K03139; EC 5.6.2.-]
* GTF2H1 (120917015): transcription initiation factor TFIIH subunit 1 [K03141]
* 120930352: transcription initiation factor TFIIH subunit 2 [K03142]
* GTF2H3 (120933912): transcription initiation factor TFIIH subunit 3 [K03143]
* GTF2H4 (120929393): transcription initiation factor TFIIH subunit 4 [K03144]
* CCNH (120930657): cyclin-H [K06634]
* MNAT1 (120920829): CDK-activating kinase assembly factor MAT1 [K10842]
* ERCC3 (120944246): general transcription and DNA repair factor IIH helicase subunit XPB [K10843; EC 5.6.2.4]
* GTF2H5 (120937600): TFIIH basal transcription factor complex TTD-A subunit [K10845]
* 120913596: transcription initiation factor TFIID subunit 9 [K14535]
* TAF8 (120927191): transcription initiation factor TFIID subunit 8 [K14649]
* TAF3 (120931687): transcription initiation factor TFIID subunit 3 [K14650]
* 120926695: TATA-binding protein-associated factor 2N-like isoform X1 [K14651]

This pathway is Basal transcription factors - Rana temporaria (common frog).
KEGG pathway rtem03022
Class: Genetic Information Processing > Transcription
